Organism: Zea mays B73
Source: MaizeGDB_E2P2_B73 E2P2 pathway table (computationally predicted pathway/genome database)

Reaction steps:
1. ethanol + NAD+ <=> acetaldehyde + NADH + H+ (EC 1.1.1.1)
   enzyme: alcohol dehydrogenase, encoded by Zm00001eb006760, Zm00001eb006770, Zm00001eb026700, Zm00001eb026710, Zm00001eb054970, Zm00001eb056510, Zm00001eb168550, Zm00001eb185610, Zm00001eb258770
2. acetaldehyde + H2O + NAD+ => acetate + NADH + 2 H+ (EC 1.2.1.3)
   enzyme: aldehyde dehydrogenase (NAD(+)), encoded by Zm00001eb189920, Zm00001eb331300, Zm00001eb380260
3. coenzyme A + acetate + ATP <=> acetyl-CoA + diphosphate + AMP (EC 6.2.1.1)
   enzyme: acetate--CoA ligase, encoded by Zm00001eb014500, Zm00001eb061470, Zm00001eb084450, Zm00001eb242380, Zm00001eb311650, Zm00001eb391150, Zm00001eb396330

Genes (19): Zm00001eb006760, Zm00001eb006770, Zm00001eb026700, Zm00001eb026710, Zm00001eb054970, Zm00001eb056510, Zm00001eb168550, Zm00001eb185610, Zm00001eb258770, Zm00001eb189920, Zm00001eb331300, Zm00001eb380260, Zm00001eb014500, Zm00001eb061470, Zm00001eb084450, Zm00001eb242380, Zm00001eb311650, Zm00001eb391150, Zm00001eb396330

This is the pathway ethanol degradation II

Identifier: PWY66-21
Pathway class: Ethanol Degradation
Evidence in the reference record: computational

Summary (from the reference record of this pathway):
Trees, unlike herbaceous and lower plants, seem to have constitutively high levels of alcohol dehydrogenase activity in their leaves. Ethanol, the substrate for this enzyme, has been detected in the xylem sap of poplar [PMID 16666209], and ethanol levels in the transpiration stream may rise after fermentation occurs in flooded roots. Trees may use alcohol dehydrogenase-dependent oxidative ethanol degradation to recover the carbon and energy that are invested in ethanol production [PMID 12231807]. There is good evidence for the existence of this pathway in poplar. First of all, when radiolabeled ethanol is applied to exised leaves, labeled acetate is produced [PMID 12231807]. This could be achieved using alcohol dehydrogenase (depicted in this pathway) or catalase as shown in ethanol degradation IV. Alcohol dehydrogenase activity can be detected in poplar leaves, stems, and roots [PMID 16665586, 16666209], indicating that this version of the pathway is likely to exist. In humans, this ethanol degradation pathway begins with conversion of ethanol to acetaldehyde by cytosolic alcohol dehydrogenase. The resulting acetaldehyde passes into the mitochondrial compartment where it is converted to acetate (by mitochondrial aldehyde dehydrogenase).. Plants have both cytosolic and mitochondrial aldehyde dehydrogenases [PMID 16656475] and it is not clear what subcellular movements of intermediate compounds occur in poplar. Experimental support for the last step in this pathway has also been obtained. Labeled TCA cycle intermediates can be identified during ethanol feeding experiments, which is consistent with the labeled acetate being converted to acetyl-CoA and then fed into primary metabolism [PMID 12231807]. Four distinct human ethanol degradation pathways have been described - three oxidative pathways and one nonoxidative pathway (see MetaCyc). The exact set of ethanol degradation mechanisms present in poplar trees have not yet been determined.
